Organism: Faecalibacter rhinopitheci. Proteins placed by automatic annotation (unreviewed entries).

Member: D-alanine--D-alanine ligase (EC 6.3.2.4). Genes: ddl (IM532_03730, A0A8J7K3J7)
  2 D-alanine + ATP = D-alanyl-D-alanine + ADP + phosphate + H(+) [RHEA:11224]
Member: UDP-N-acetylmuramate dehydrogenase (EC 1.3.1.98). Genes: murB (IM532_12460, A0A8J7FWZ8)
  UDP-N-acetyl-alpha-D-muramate + NADP(+) = UDP-N-acetyl-3-O-(1-carboxyvinyl)-alpha-D-glucosamine + NADPH + H(+) [RHEA:12248]
Member: glutamate racemase (EC 5.1.1.3). Genes: murI (IM532_00695, A0A8J7FSU1)
  L-glutamate = D-glutamate [RHEA:12813]
Member: UDP-N-acetylmuramoyl-L-alanine--D-glutamate ligase (EC 6.3.2.9). Genes: murD (IM532_04405, A0A8J7K3N5)
  UDP-N-acetyl-alpha-D-muramoyl-L-alanine + D-glutamate + ATP = UDP-N-acetyl-alpha-D-muramoyl-L-alanyl-D-glutamate + ADP + phosphate + H(+) [RHEA:16429]
Member: UDP-N-acetylglucosamine 1-carboxyvinyltransferase (EC 2.5.1.7). Genes: murA (IM532_01735, A0A8J7FVG1)
  phosphoenolpyruvate + UDP-N-acetyl-alpha-D-glucosamine = UDP-N-acetyl-3-O-(1-carboxyvinyl)-alpha-D-glucosamine + phosphate [RHEA:18681]
Member: UDP-N-acetylmuramate--L-alanine ligase (EC 6.3.2.8). Genes: murC (IM532_04390, A0A8J7G745)
  UDP-N-acetyl-alpha-D-muramate + L-alanine + ATP = UDP-N-acetyl-alpha-D-muramoyl-L-alanine + ADP + phosphate + H(+) [RHEA:23372]
Member: UDP-N-acetylmuramoyl-L-alanyl-D-glutamate--2,6-diaminopimelate ligase (EC 6.3.2.13). Genes: murE (IM532_04415, A0A8J7K9V1)
  UDP-N-acetyl-alpha-D-muramoyl-L-alanyl-D-glutamate + meso-2,6-diaminopimelate + ATP = UDP-N-acetyl-alpha-D-muramoyl-L-alanyl-gamma-D-glutamyl-meso-2,6-diaminopimelate + ADP + phosphate + H(+) [RHEA:23676]
Member: peptidoglycan glycosyltransferase (EC 2.4.99.28). Genes: mtgA (IM532_02575, A0A8J7KCK8)
  [GlcNAc-(1->4)-Mur2Ac(oyl-L-Ala-gamma-D-Glu-L-Lys-D-Ala-D-Ala)](n)-di-trans,octa-cis-undecaprenyl diphosphate + beta-D-GlcNAc-(1->4)-Mur2Ac(oyl-L-Ala-gamma-D-Glu-L-Lys-D-Ala-D-Ala)-di-trans,octa-cis-undecaprenyl diphosphate = [GlcNAc-(1->4)-Mur2Ac(oyl-L-Ala-gamma-D-Glu-L-Lys-D-Ala-D-Ala)](n+1)-di-trans,octa-cis-undecaprenyl diphosphate + di-trans,octa-cis-undecaprenyl diphosphate + H(+) [RHEA:23708]
Member: UDP-N-acetylmuramoyl-tripeptide--D-alanyl-D-alanine ligase (EC 6.3.2.10). Genes: murF (IM532_00200, A0A8J7G332)
  D-alanyl-D-alanine + UDP-N-acetyl-alpha-D-muramoyl-L-alanyl-gamma-D-glutamyl-meso-2,6-diaminopimelate + ATP = UDP-N-acetyl-alpha-D-muramoyl-L-alanyl-gamma-D-glutamyl-meso-2,6-diaminopimeloyl-D-alanyl-D-alanine + ADP + phosphate + H(+) [RHEA:28374]
Member: phospho-N-acetylmuramoyl-pentapeptide-transferase (EC 2.7.8.13). Genes: mraY (IM532_04410, A0A8J7FP29)
  UDP-N-acetyl-alpha-D-muramoyl-L-alanyl-gamma-D-glutamyl-meso-2,6-diaminopimeloyl-D-alanyl-D-alanine + di-trans,octa-cis-undecaprenyl phosphate = di-trans,octa-cis-undecaprenyl diphospho-N-acetyl-alpha-D-muramoyl-L-alanyl-D-glutamyl-meso-2,6-diaminopimeloyl-D-alanyl-D-alanine + UMP [RHEA:28386]
Member: undecaprenyldiphospho-muramoylpentapeptide beta-N-acetylglucosaminyltransferase (EC 2.4.1.227). Genes: murG (IM532_04395, A0A8J7KHT5)
  di-trans,octa-cis-undecaprenyl diphospho-N-acetyl-alpha-D-muramoyl-L-alanyl-D-glutamyl-meso-2,6-diaminopimeloyl-D-alanyl-D-alanine + UDP-N-acetyl-alpha-D-glucosamine = di-trans,octa-cis-undecaprenyl diphospho-[N-acetyl-alpha-D-glucosaminyl-(1->4)]-N-acetyl-alpha-D-muramoyl-L-alanyl-D-glutamyl-meso-2,6-diaminopimeloyl-D-alanyl-D-alanine + UDP + H(+) [RHEA:31227]

Pathway: peptidoglycan biosynthesis (cell wall biogenesis) in Faecalibacter rhinopitheci.
